A KEGG organism pathway
Organism: Sporomusa carbonis (Prokaryotes > Bacteria > other Bacillota > Sporomusa)
Derived from the reference map by orthology, which does not show that the pathway is active here.

Genes
  SCACP_19800: hypothetical protein [K07462; EC 3.1.-.-]
  SCACP_21590: Single-stranded DNA-binding protein [K03111]
  SCACP_41060: Single-stranded DNA-binding protein [K03111]
  recF_1 (SCACP_00040): (GenBank) DNA replication and repair protein RecF [K03629]
  recO (SCACP_20710): (GenBank) DNA repair protein RecO [K03584]
  recR (SCACP_39410): (GenBank) Recombination protein RecR [K06187]
  recA (SCACP_16950): (GenBank) Protein RecA [K03553]
  polA_1 (SCACP_22140): (GenBank) DNA polymerase I [K02335; EC 2.7.7.7]
  polA_2 (SCACP_26640): (GenBank) DNA polymerase I [K02335; EC 2.7.7.7]
  ruvA (SCACP_19950): (GenBank) Holliday junction ATP-dependent DNA helicase RuvA [K03550]
  ruvB (SCACP_19940): (GenBank) Holliday junction ATP-dependent DNA helicase RuvB [K03551; EC 5.6.2.4]
  ruvC (SCACP_19960): (GenBank) Crossover junction endodeoxyribonuclease RuvC [K01159; EC 3.1.21.10]
  recG (SCACP_17860): (GenBank) ATP-dependent DNA helicase RecG [K03655; EC 5.6.2.4]
  SCACP_40030: hypothetical protein [K03655; EC 5.6.2.4]
  recD2 (SCACP_31680): (GenBank) ATP-dependent RecD-like DNA helicase [K03581; EC 3.1.11.5]
  dnaE (SCACP_22610): (GenBank) DNA polymerase III subunit alpha [K02337; EC 2.7.7.7]
  polC (SCACP_16560): (GenBank) DNA polymerase III PolC-type [K03763; EC 2.7.7.7]
  dnaN (SCACP_00020): (GenBank) Beta sliding clamp [K02338; EC 2.7.7.7]
  dnaX (SCACP_39430): (GenBank) DNA polymerase III subunit gamma/tau [K02343; EC 2.7.7.7]
  yqeN (SCACP_21030): (GenBank) putative protein YqeN [K02340; EC 2.7.7.7]
  SCACP_02250: hypothetical protein [K02341; EC 2.7.7.7]
  dinG_1 (SCACP_02760): (GenBank) 3'-5' exonuclease DinG [K02342; EC 2.7.7.7]
  dinG_3 (SCACP_10320): (GenBank) 3'-5' exonuclease DinG [K02342; EC 2.7.7.7]
  priA (SCACP_18080): (GenBank) primosomal protein N' [K04066; EC 5.6.2.4]

The pathway described above: Homologous recombination - Sporomusa carbonis
KEGG pathway scao03440
Class: Genetic Information Processing > Replication and repair
